One subsystem of KBase model GCF_000316575.1, a genome-scale metabolic model of Calothrix sp. PCC 7507: 26 reactions and 52 genes.
The model file names no subsystems; reactions are grouped by the subsystem or pathway that their identifiers have in BiGG, VMH, KEGG or MetaCyc, so a group may be only a fragment of its pathway.

- H2O [cytosol] + ATP [cytosol] + Cbl [extracellular space] -> ADP [cytosol] + Phosphate [cytosol] + H+ [cytosol] + Cbl [cytosol]. Cob(1)alamin transport via ABC system (EC 3.6.3.33), encoded by CAL7507_RS06725 and CAL7507_RS20185 and CAL7507_RS20195 and CAL7507_RS20200.
- H2O [cytosol] + ATP [cytosol] + L-Leucine [extracellular space] -> ADP [cytosol] + Phosphate [cytosol] + H+ [cytosol] + L-Leucine [cytosol]. nonpolar-amino-acid-transporting ATPase (EC 3.6.3.22), encoded by (CAL7507_RS09605 and CAL7507_RS15985) or (CAL7507_RS09575 and CAL7507_RS17590 and CAL7507_RS26375) or (CAL7507_RS03820 and CAL7507_RS09590) or (CAL7507_RS03815 and CAL7507_RS09595) or (CAL7507_RS23005 and CAL7507_RS09580).
- H2O [cytosol] + ATP [cytosol] + L-Methionine [extracellular space] -> ADP [cytosol] + Phosphate [cytosol] + L-Methionine [cytosol] + H+ [cytosol]. nonpolar-amino-acid-transporting ATPase (EC 3.6.3.22), encoded by CAL7507_RS06105 and CAL7507_RS06070 and CAL7507_RS11525 and CAL7507_RS06100.
- H2O [cytosol] + ATP [cytosol] + ethanesulfonate [extracellular space] -> ADP [cytosol] + Phosphate [cytosol] + H+ [cytosol] + ethanesulfonate [cytosol]. ethanesulfonate transport via ABC system, encoded by CAL7507_RS21750 and CAL7507_RS06065 and CAL7507_RS06000 and CAL7507_RS05995 and CAL7507_RS11080 and CAL7507_RS11105.
- H2O [cytosol] + ATP [cytosol] + Taurine [extracellular space] -> ADP [cytosol] + Phosphate [cytosol] + H+ [cytosol] + Taurine [cytosol]. ATP phosphohydrolase (taurine-importing) (EC 3.6.3.36, 3.A.1.17.-), encoded by (CAL7507_RS21750 and CAL7507_RS06065 and CAL7507_RS06000 and CAL7507_RS05995 and CAL7507_RS11080 and CAL7507_RS11105) or (CAL7507_RS05965 and CAL7507_RS05975 and CAL7507_RS05955 and CAL7507_RS21710 and CAL7507_RS08755 and CAL7507_RS21690 and CAL7507_RS05960 and CAL7507_RS06150 and CAL7507_RS21720).
- H2O [cytosol] + ATP [cytosol] + Spermidine [extracellular space] -> ADP [cytosol] + Phosphate [cytosol] + H+ [cytosol] + Spermidine [cytosol]. spermidine transport via ABC system (EC 3.6.3.31), encoded by CAL7507_RS05850 and CAL7507_RS09180 and CAL7507_RS05855 and CAL7507_RS02590 and CAL7507_RS05840.
- H2O [cytosol] + ATP [cytosol] + D-Methionine [extracellular space] -> ADP [cytosol] + Phosphate [cytosol] + H+ [cytosol] + D-Methionine [cytosol]. D-methionine transport via ABC system (EC 7.4.2.j), encoded by CAL7507_RS06070 and CAL7507_RS06100 and CAL7507_RS06105 and CAL7507_RS11525.
- H2O [cytosol] + ATP [cytosol] + Putrescine [extracellular space] -> ADP [cytosol] + Phosphate [cytosol] + H+ [cytosol] + Putrescine [cytosol]. putrescine transport via ABC system (EC 3.6.3.31), encoded by CAL7507_RS05850 and CAL7507_RS09180 and CAL7507_RS02590 and CAL7507_RS05855 and CAL7507_RS05840.
- H2O [cytosol] + ATP [cytosol] + L-Arabinose [extracellular space] -> ADP [cytosol] + Phosphate [cytosol] + H+ [cytosol] + L-Arabinose [cytosol]. L-arabinose transport via ABC system, encoded by CAL7507_RS28010 or CAL7507_RS29745.
- H2O [cytosol] + ATP [cytosol] + Amylotriose [extracellular space] -> ADP [cytosol] + Phosphate [cytosol] + H+ [cytosol] + Amylotriose [cytosol]. ATP phosphohydrolase (disaccharide-importing) (EC 3.6.3.18), encoded by CAL7507_RS28005 and CAL7507_RS29745.
- H2O [cytosol] + ATP [cytosol] + L-Aspartate [extracellular space] -> ADP [cytosol] + Phosphate [cytosol] + L-Aspartate [cytosol] + H+ [cytosol]. ATP phosphohydrolase (polar-amino-acid-importing) (EC 3.6.3.21), encoded by CAL7507_RS17190.
- H2O [cytosol] + ATP [cytosol] + Maltose [extracellular space] -> ADP [cytosol] + Phosphate [cytosol] + H+ [cytosol] + Maltose [cytosol]. Maltose-ABC transport (EC 3.6.3.18, 3.6.3.19, 3.A.1.1.-), encoded by CAL7507_RS29745 or CAL7507_RS28010 or CAL7507_RS29745 or CAL7507_RS28005.
- H2O [cytosol] + ATP [cytosol] + L-Glutamate [extracellular space] -> ADP [cytosol] + Phosphate [cytosol] + L-Glutamate [cytosol] + H+ [cytosol]. ATP phosphohydrolase (polar-amino-acid-importing) (EC 3.6.3.21), encoded by CAL7507_RS17190.
- H2O [cytosol] + ATP [cytosol] + Isethionate [extracellular space] -> ADP [cytosol] + Phosphate [cytosol] + H+ [cytosol] + Isethionate [cytosol]. Isethionate transport via ABC system, encoded by CAL7507_RS21750 and CAL7507_RS06065 and CAL7507_RS06000 and CAL7507_RS05995 and CAL7507_RS11080 and CAL7507_RS11105.
- H2O [cytosol] + ATP [cytosol] + butanesulfonate [extracellular space] -> ADP [cytosol] + Phosphate [cytosol] + H+ [cytosol] + butanesulfonate [cytosol]. butanesulfonate transport via ABC system, encoded by CAL7507_RS21750 and CAL7507_RS06065 and CAL7507_RS06000 and CAL7507_RS05995 and CAL7507_RS11080 and CAL7507_RS11105.
- H2O [cytosol] + ATP [cytosol] + BET [extracellular space] -> ADP [cytosol] + Phosphate [cytosol] + H+ [cytosol] + BET [cytosol]. Glycine betaine transport via ABC system (EC 3.A.1.12.-), encoded by CAL7507_RS26555 or CAL7507_RS26560.
- H2O [cytosol] + ATP [cytosol] + L-Proline [extracellular space] -> ADP [cytosol] + Phosphate [cytosol] + H+ [cytosol] + L-Proline [cytosol]. nonpolar-amino-acid-transporting ATPase (EC 3.6.3.22), encoded by CAL7507_RS26555 or CAL7507_RS26560.
- Mn2+ [extracellular space] + H+ [extracellular space] -> Mn2+ [cytosol] + H+ [cytosol]. manganese transport in via proton symport (EC 2.A.55.-.-), encoded by CAL7507_RS21500.
- H2O [cytosol] + ATP [cytosol] + D-Ribose [extracellular space] -> ADP [cytosol] + Phosphate [cytosol] + H+ [cytosol] + D-Ribose [cytosol]. monosaccharide-transporting ATPase (EC 3.6.3.17), encoded by CAL7507_RS27960 and CAL7507_RS27950 and CAL7507_RS26860.
- H2O [cytosol] + ATP [cytosol] + Sulfoacetate [extracellular space] -> ADP [cytosol] + Phosphate [cytosol] + H+ [cytosol] + Sulfoacetate [cytosol]. sulfoacetate transport via ABC system, encoded by CAL7507_RS21750 and CAL7507_RS06065 and CAL7507_RS06000 and CAL7507_RS05995 and CAL7507_RS11080 and CAL7507_RS11105.
- H2O [cytosol] + ATP [cytosol] + Maltohexaose [extracellular space] -> ADP [cytosol] + Phosphate [cytosol] + H+ [cytosol] + Maltohexaose [cytosol]. maltohexaose transport via ABC system, encoded by CAL7507_RS28005 or CAL7507_RS29745.
- H2O [cytosol] + ATP [cytosol] + L-Isoleucine [extracellular space] -> ADP [cytosol] + Phosphate [cytosol] + H+ [cytosol] + L-Isoleucine [cytosol]. nonpolar-amino-acid-transporting ATPase (EC 3.6.3.22), encoded by (CAL7507_RS09605 and CAL7507_RS15985) or (CAL7507_RS09575 and CAL7507_RS17590 and CAL7507_RS26375) or (CAL7507_RS03820 and CAL7507_RS09590) or (CAL7507_RS03815 and CAL7507_RS09595) or (CAL7507_RS23005 and CAL7507_RS09580).
- H2O [cytosol] + ATP [cytosol] + methanesulfonate [extracellular space] -> ADP [cytosol] + Phosphate [cytosol] + H+ [cytosol] + methanesulfonate [cytosol]. methanesulfonate transport via ABC system, encoded by CAL7507_RS21750 and CAL7507_RS06065 and CAL7507_RS06000 and CAL7507_RS05995 and CAL7507_RS11080 and CAL7507_RS11105.
- H2O [cytosol] + ATP [cytosol] + L-Glutamine [extracellular space] -> ADP [cytosol] + Phosphate [cytosol] + L-Glutamine [cytosol] + H+ [cytosol]. ATP phosphohydrolase (polar-amino-acid-importing) (EC 3.6.3.21, 7.4.2.1), encoded by CAL7507_RS11140 and CAL7507_RS03475 and CAL7507_RS03480.
- H2O [cytosol] + ATP [cytosol] + L-Valine [extracellular space] -> ADP [cytosol] + Phosphate [cytosol] + H+ [cytosol] + L-Valine [cytosol]. nonpolar-amino-acid-transporting ATPase (EC 3.6.3.22), encoded by (CAL7507_RS09605 and CAL7507_RS15985) or (CAL7507_RS09575 and CAL7507_RS17590 and CAL7507_RS26375) or (CAL7507_RS03820 and CAL7507_RS09590) or (CAL7507_RS03815 and CAL7507_RS09595) or (CAL7507_RS23005 and CAL7507_RS09580).
- H2O [cytosol] + ATP [cytosol] + D-Glucose [extracellular space] -> ADP [cytosol] + Phosphate [cytosol] + D-Glucose [cytosol] + H+ [cytosol]. D-Glucose-ABC transport (EC 7.5.2.-), encoded by CAL7507_RS28010 or CAL7507_RS29745.

Genes: CAL7507_RS06725, CAL7507_RS20185, CAL7507_RS20195, CAL7507_RS20200, CAL7507_RS09605, CAL7507_RS15985, CAL7507_RS09575, CAL7507_RS17590, CAL7507_RS26375, CAL7507_RS03820, CAL7507_RS09590, CAL7507_RS03815, CAL7507_RS09595, CAL7507_RS23005, CAL7507_RS09580, CAL7507_RS06105, CAL7507_RS06070, CAL7507_RS11525, CAL7507_RS06100, CAL7507_RS21750, CAL7507_RS06065, CAL7507_RS06000, CAL7507_RS05995, CAL7507_RS11080, CAL7507_RS11105, CAL7507_RS05965, CAL7507_RS05975, CAL7507_RS05955, CAL7507_RS21710, CAL7507_RS08755, CAL7507_RS21690, CAL7507_RS05960, CAL7507_RS06150, CAL7507_RS21720, CAL7507_RS05850, CAL7507_RS09180, CAL7507_RS05855, CAL7507_RS02590, CAL7507_RS05840, CAL7507_RS28010, CAL7507_RS29745, CAL7507_RS28005, CAL7507_RS17190, CAL7507_RS26555, CAL7507_RS26560, CAL7507_RS21500, CAL7507_RS27960, CAL7507_RS27950, CAL7507_RS26860, CAL7507_RS11140, CAL7507_RS03475, CAL7507_RS03480

Subsystem: Transport, Inner Membrane